A KEGG organism pathway
Organism: Mesoterricola silvestris (Prokaryotes > Bacteria > Acidobacteriota > Mesoterricola)
Projected from a reference pathway through KEGG orthologs, so not all of it need apply to this organism.
Only part of this genome's gene assignments is listed here.

Reactions:
- L-Selenocysteine => L-Alanine + Hydrogen selenide. L-Selenocysteine + Reduced acceptor <=> Hydrogen selenide + L-Alanine + Acceptor (R03599, EC 4.4.1.16). Catalysed by cysteine desulfurase / selenocysteine lyase: METEAL_30240.
- Se-Methyl-L-selenocysteine => Methaneselenol. Se-Methyl-L-selenocysteine + H2O <=> Pyruvate + Ammonia + Methaneselenol (R09366, EC 4.4.1.1). Catalysed by cystathionine gamma-lyase: metB (METEAL_12990), mdeA (METEAL_42090).
- Selenohomocysteine => L-Selenomethionine. Selenohomocysteine + 5-Methyltetrahydropteroyltri-L-glutamate <=> L-Selenomethionine + Tetrahydropteroyltri-L-glutamate (R09365, EC 2.1.1.13). Catalysed by 5-methyltetrahydrofolate--homocysteine methyltransferase: METEAL_02140; methionine synthase / methylenetetrahydrofolate reductase (NADH): metF-2 (METEAL_02160).
- L-Selenomethionine => Methaneselenol. L-Selenomethionine + H2O <=> Methaneselenol + Ammonia + 2-Oxobutanoate (R04770, EC 4.4.1.1, 4.4.1.11). Catalysed by cystathionine gamma-lyase: metB, mdeA; methionine-gamma-lyase: METEAL_27230, METEAL_30470, METEAL_36300.
- L-Selenomethionine => Selenomethionyl-tRNA(Met). ATP + L-Selenomethionine + tRNA(Met) <=> AMP + Diphosphate + Selenomethionyl-tRNA(Met) (R04773, EC 6.1.1.10). Catalysed by methionyl-tRNA synthetase: metG (METEAL_18480).
- Selenate => Selenite. Selenite + H2O + Ferricytochrome c <=> Selenate + Ferrocytochrome c (R07229, EC 1.97.1.9). Catalysed by putative selenate reductase: METEAL_21340, METEAL_41020.
- Selenite => Hydrogen selenide. Hydrogen selenide + 3 NADP+ + 3 H2O <=> Selenite + 3 NADPH + 5 H+ (R03596, EC 1.8.1.9). Catalysed by thioredoxin reductase (NADPH): METEAL_13110, METEAL_21850, METEAL_36920.
- Methylselenic acid => Methaneselenol. 2 NADPH + 2 H+ + Methylselenic acid <=> 2 NADP+ + 2 H2O + Methaneselenol (R09372, EC 1.8.1.9). Catalysed by thioredoxin reductase (NADPH): METEAL_13110, METEAL_21850, METEAL_36920.

This pathway is Selenocompound metabolism - Mesoterricola silvestris.
KEGG pathway msil00450
Class: Metabolism > Metabolism of other amino acids
